Organism: Arabidopsis thaliana
Source: MapMan bin assignment (PLAZA 5.0)

Genes assigned to this bin (1):
- THO7 (Tho complex subunit 7/Mft1p)

MapMan bin: RNA processing > messenger ribonucleoparticle (mRNP) export > TREX/THO mRNP trafficking complex > THO subcomplex > component THOC7
Identifier: 16.10.1.1.6
Parent bin: RNA processing > messenger ribonucleoparticle (mRNP) export > TREX/THO mRNP trafficking complex > THO subcomplex
